# ABC transporters - Streptomyces kordofanensis
KEGG pathway skor02010
Organism: Streptomyces kordofanensis (Prokaryotes > Bacteria > Actinomycetota > Streptomyces)
The steps and any description are KEGG's general ones. This genome's genes are matched to them by orthology.
Only part of this genome's gene assignments is listed here.
Class: Environmental Information Processing > Membrane transport

## Interactions and regulation (reference wiring, genes placed by orthology)
- Maltose/Maltodextrin is linked to ugpC (relation type not given).
- Galactose oligosaccharide/Cyclomaltodextrin/Maltodextrin is linked to ugpC (relation type not given).
- Melibiose/Raffinose/Isomaltotriose is linked to ugpC (relation type not given).
- Mannitol/D-Sorbitol is linked to ugpC (relation type not given).
- Sucrose/Maltose/alpha,alpha-Trehalose is linked to ugpC (relation type not given).
- Cellobiose is linked to ugpC (relation type not given).
- alpha-1,5-L-Arabinobiose/alpha-1,5-L-Arabinotriose/alpha-1,5-L-Arabinotetraose is linked to ugpC (relation type not given).
- Chitobiose is linked to ugpC (relation type not given).
- Coelichelin/Fe-enterobactin is linked to LUW75_20040 [fepC] (relation type not given).
- D-Glucose/D-Mannose is linked to ugpC (relation type not given).

## Genes
- ugpC (LUW75_13820): multiple sugar transport system ATP-binding protein [K10112; EC 7.5.2.-]
- LUW75_20040: ABC transporter ATP-binding protein [K23188; EC 7.2.2.17, 7.2.2.-]
